Organism: Parastagonospora nodorum SN15. Proteins placed by automatic annotation (unreviewed entries).

Member: tRNA (guanine(46)-N(7))-methyltransferase (EC 2.1.1.33). Genes: TRM8 (JI435_150870, A0A7U2F6E2)
  guanosine(46) in tRNA + S-adenosyl-L-methionine = N(7)-methylguanosine(46) in tRNA + S-adenosyl-L-homocysteine [RHEA:42708]
Other members. Genes: JI435_152360 (A0A7U2F3A4)

Pathway: N(7)-methylguanine-tRNA biosynthesis (trna modification) in Parastagonospora nodorum SN15.
